phosphatidylcholine biosynthesis IV

Organism: Oryza sativa japonica
Source: OryzaCyc PMN 17 (computationally predicted pathway/genome database)

Steps:
1. S-adenosyl-L-methionine + O-phosphoethanolamine => H+ + S-adenosyl-L-homocysteine + N-methylethanolamine phosphate (EC 2.1.1.103; 2.1.1.103-RXN)
   enzyme: phosphoethanolamine N-methyltransferase, encoded by Os06g0687450, Os05g0548900, Os05g0378800, Os10g0477100, Os01g0695100
2. S-adenosyl-L-methionine + N-methylethanolamine phosphate => H+ + N-dimethylethanolamine phosphate + S-adenosyl-L-homocysteine (EC 2.1.1.103; RXN-5642)
   no enzyme is linked to this step in the database
3. H+ + N-dimethylethanolamine phosphate + CTP => CDP-N-dimethylethanolamine + pyrophosphate (EC 2.7.7; RXN4FS-3)
   no enzyme is linked to this step in the database
4. CDP-N-dimethylethanolamine + a 1,2-diacyl-sn-glycerol => a phosphatidyl-N-dimethylethanolamine + CMP + H+ (EC 2.7.8; RXN4FS-4)
   no enzyme is linked to this step in the database
5. S-adenosyl-L-methionine + a phosphatidyl-N-dimethylethanolamine => a phosphatidylcholine + S-adenosyl-L-homocysteine + H+ (EC 2.1.1.71; RXN4FS-2)
   no enzyme is linked to this step in the database

Genes (5): Os06g0687450, Os05g0548900, Os05g0378800, Os10g0477100, Os01g0695100

Identifier: PWY4FS-4
Pathway class: Phosphatidylcholine Biosynthesis
Part of: superpathway of phospholipid biosynthesis II (plants); superpathway of phosphatidylcholine biosynthesis
References: PMID 16666464, 7998981

Summary:
Supporting evidence for this pathway in Oryza sativa Japonica Group: This pathway is on the list of Ubiquitous Plant Pathways (UPP) that was generated for the COMET project, which includes pathways that are thought to be present in all or most land plants. All UPP pathways are automatically imported into databases regardless of Pathologic predictions. Summary from MetaCyc: General Background A phosphatidylcholine is a phosphoglyceride composed of a glycerol backbone esterified to phosphocholine and two fatty acids. Phosphatidylcholine is a major component of eukaryotic cell membranes, in which it accounts for 40-60% of total phospholipids. It is also found in an estimated 10–15% of bacterial taxa, and especially in bacterial symbionts and pathogens of eukaryotes. Phosphatidylcholine is often referred to by the name lecithin, obtained from ancient Greek for egg yolk (lekithos), from which it was originally isolated. There are two variations of the molecular structure, since either an end carbon or a middle carbon of the glycerol can be attached to the phosphocholine. The phosphatidylcholine biosynthetic pathways vary among different organisms, and many variants have been described (see Phosphatidylcholine Biosynthesis). At least four alternative routes have been reported from plants, and additional routes were reported from animals, yeast and bacteria. About This Pathway At least four alternative routes have been reported in plants. The pathway depicted here depends on two N-methylations with phospho-base phosphoethanolamine and phospho-N-methylethanolamine, followed by a downstream N-methylation on phosphatidyl-base phosphatidyl-N-imethylethanolamine. Radio tracer experiments with crude cell extracts suggested such a pathway in carrot [PMID 16666464] and in olive [PMID 7998981].
